Organism: Glycine max
Source: MapMan bin assignment (PLAZA 5.0)

Genes assigned to this bin (1):
- LOC100306378 (2-C-methyl-D-erythritol 2,4-cyclodiphosphate synthase, chloroplastic-like)

MapMan bin: Secondary metabolism > terpenoids > methylerythritol phosphate (MEP) pathway > 2-C-methyl-D-erythritol 2,4-cyclodiphosphate synthase
Identifier: 9.1.2.6
Parent bin: Secondary metabolism > terpenoids > methylerythritol phosphate (MEP) pathway
